Pathway: Carbon fixation pathways in prokaryotes - Streptomyces cyaneochromogenes
KEGG pathway scya00720
Organism: Streptomyces cyaneochromogenes (Prokaryotes > Bacteria > Actinomycetota > Streptomyces)
Derived from the reference map by orthology, which does not show that the pathway is active here.
Class: Metabolism > Energy metabolism

Carbon fixation is an important pathway for autotrophs living in various environments. Plants and cyanobacteria fix CO2 as organic compounds using solar energy mainly by the reductive pentose phosphate cycle (also called Calvin cycle, Calvin-Benson cycle, or Calvin-Benson-Bassham cycle). There are, at least, five additional carbon fixation pathways known to exist in autotrophic bacteria and archaea, which differ in reducing compounds, energy source, and oxygen sensitivity of enzymes. (i) The reductive citric acid cycle (Arnon-Buchanan cycle) is found in microaerophiles and anaerobes, such as green sulfur bacteria. In one complete turn of this cycle, four molecules of CO2 are fixed by the enzymes that are sensitive to oxygen, resulting in the production of one molecule of oxaloacetate, which is itself an intermediate of the cycle. (ii) The reductive acetyl-CoA pathway (Wood-Ljungdahl pathway) is found in strictly anaerobic bacteria and archaea (Proteobacteria, Planctomycetes, Spirochaetes, and Euryarchaeota), some of which are methane-forming. A bifunctional enzyme, carbon monoxide dehydrogenase/acetyl-CoA synthase, catalyzes the reactions from CO2 to CO and from CO2 to a methyl group, and then to generate acetyl-CoA. (iii) The 3-hydroxypropionate bicycle is found in some green non-sulphur bacteria of the family Chloroflexaceae. In one complete turn of this bicycle, three molecules of bicarbonate are converted into one molecule of pyruvate. In addition, this bicycle provides the secondary benefit of useful intermediates for biosynthesis: acetyl-CoA, glyoxylate, and succinyl-CoA. (iv) The hydroxypropionate-hydroxybutyrate cycle is found in aerobic Crenarchaeota, Acidianus, Metallosphaera, and Sulfolobales. Some of the intermediates and the carboxylation reactions are the same as in the 3-hydroxypropionate bicycle. One complete turn of this cycle generates two molecules of acetyl-CoA, one of which is reutilized in the the cycle and the other is removed for cell material biosynthesis. (v) The dicarboxylate-hydroxybutyrate cycle was named after its intermediates: succinate (a kind of dicarboxylate) and hydroxybutyrate. This cycle has been found only in Ignicoccus hospitals, a strictly anaerobic hyperthermophilic archaea. Recent genome study suggests that this cycle may exist in Desulfurococcales (to which Ignicoccus belongs) and Thermoproteales (a taxon close to the origin of archaea). The first half of the cycle, from acetyl-CoA to succinate-CoA, corresponds to the reductive citric acid cycle and the latter half of the cycle, from succinate-CoA to two molecules of acetyl-CoA, corresponds to the hydroxypropionate-hydroxybutyrate cycle.

Phosphate acetyltransferase-acetate kinase pathway, acetyl-CoA => acetate (module M00579, complete in this genome):
1) Acetyl-CoA <=> Acetyl phosphate. Acetyl-CoA + Orthophosphate <=> CoA + Acetyl phosphate (R00230, EC 2.3.1.8). Catalysed by phosphate acetyltransferase: EJ357_31920.
2) Acetyl phosphate <=> Acetate. ATP + Acetate <=> ADP + Acetyl phosphate (R00315, EC 2.7.2.1). Catalysed by acetate kinase: EJ357_31915.

Reductive citrate cycle (Arnon-Buchanan cycle) (module M00173, partly present):
1) Acetyl-CoA => Pyruvate. 2 Reduced ferredoxin + Acetyl-CoA + CO2 + 2 H+ <=> 2 Oxidized ferredoxin + Pyruvate + CoA (R01196, EC 1.2.7.1, 1.2.7.11). Catalysed by pyruvate ferredoxin oxidoreductase alpha subunit: porA (EJ357_43640); pyruvate ferredoxin oxidoreductase beta subunit: EJ357_43635; pyruvate ferredoxin oxidoreductase gamma subunit: EJ357_43645; 2-oxoglutarate/2-oxoacid ferredoxin oxidoreductase subunit alpha: EJ357_27340; 2-oxoglutarate/2-oxoacid ferredoxin oxidoreductase subunit beta: EJ357_27335.
2) Pyruvate => Phosphoenolpyruvate. ATP + Pyruvate + Orthophosphate <=> AMP + Phosphoenolpyruvate + Diphosphate (R00206, EC 2.7.9.1). Catalysed by pyruvate, orthophosphate dikinase: EJ357_14845, EJ357_43885.
3) Phosphoenolpyruvate => Oxaloacetate. Orthophosphate + Oxaloacetate <=> H2O + Phosphoenolpyruvate + CO2 (R00345, EC 4.1.1.31). Catalysed by phosphoenolpyruvate carboxylase: EJ357_18880.
  Alternative to steps 2-3: Pyruvate => Oxaloacetate. ATP + Pyruvate + HCO3- <=> ADP + Orthophosphate + Oxaloacetate (R00344, EC 6.4.1.1). Catalysed by pyruvate carboxylase: EJ357_42750.
4) Oxaloacetate => (S)-Malate. (S)-Malate + NAD+ <=> Oxaloacetate + NADH + H+ (R00342, EC 1.1.1.37). Catalysed by malate dehydrogenase: EJ357_28480.
5) (S)-Malate <=> Fumarate. (S)-Malate <=> Fumarate + H2O (R01082, EC 4.2.1.2). Catalysed by fumarate hydratase, class I: EJ357_29735; fumarate hydratase, class II: EJ357_29730.
6) Fumarate <=> Succinate. Quinone + Succinate <=> Hydroquinone + Fumarate (R02164, EC 1.3.5.1). Catalysed by succinate dehydrogenase flavoprotein subunit: EJ357_04360, EJ357_04600, EJ357_28755, EJ357_30115; succinate dehydrogenase iron-sulfur subunit: EJ357_04595, EJ357_28750, EJ357_30110; succinate dehydrogenase cytochrome b subunit: EJ357_04605, sdhC (EJ357_28765); succinate dehydrogenase membrane anchor subunit: EJ357_28760.
7) Succinate => Succinyl-CoA. ATP + Succinate + CoA <=> ADP + Orthophosphate + Succinyl-CoA (R00405, EC 6.2.1.5). Catalysed by succinyl-CoA synthetase alpha subunit: sucD (EJ357_28365), sucD (EJ357_39405); succinyl-CoA synthetase beta subunit: EJ357_28360, EJ357_39400.
8) Succinyl-CoA => 2-Oxoglutarate. 2 Reduced ferredoxin + Succinyl-CoA + CO2 + 2 H+ <=> 2 Oxidized ferredoxin + 2-Oxoglutarate + CoA (R01197, EC 1.2.7.11, 1.2.7.3). Catalysed by 2-oxoglutarate/2-oxoacid ferredoxin oxidoreductase subunit alpha: EJ357_27340; 2-oxoglutarate/2-oxoacid ferredoxin oxidoreductase subunit beta: EJ357_27335.
9) 2-Oxoglutarate => Isocitrate. Isocitrate + NADP+ <=> 2-Oxoglutarate + CO2 + NADPH + H+ (R00267, EC 1.1.1.42). Catalysed by isocitrate dehydrogenase: EJ357_05040.
10) Isocitrate => cis-Aconitate. Isocitrate <=> cis-Aconitate + H2O (R01900, EC 4.2.1.3). Catalysed by aconitate hydratase A / 2-methylisocitrate dehydratase: acnA (EJ357_35510).
11) cis-Aconitate => Citrate. Citrate <=> cis-Aconitate + H2O (R01325, EC 4.2.1.3). Catalysed by aconitate hydratase A / 2-methylisocitrate dehydratase: acnA.
12) Citrate => (3S)-Citryl-CoA. Reaction R01322. No gene is listed for this step.
13) (3S)-Citryl-CoA => Oxaloacetate + Acetyl-CoA. Reaction R00354. No gene is listed for this step.

Further reactions:
  (S)-Methylmalonyl-CoA => (R)-Methylmalonyl-CoA. (R)-Methylmalonyl-CoA <=> (S)-Methylmalonyl-CoA (R02765, EC 5.1.99.1). Catalysed by methylmalonyl-CoA/ethylmalonyl-CoA epimerase: mce (EJ357_31725).
  (R)-Methylmalonyl-CoA <=> Succinyl-CoA (R00833, EC 5.4.99.2). Catalysed by methylmalonyl-CoA mutase: EJ357_42855, EJ357_42860; methylmalonyl-CoA mutase, N-terminal domain: EJ357_28870.
  Acetoacetyl-CoA => Acetyl-CoA. 2 Acetyl-CoA <=> CoA + Acetoacetyl-CoA (R00238, EC 2.3.1.9). Catalysed by acetyl-CoA C-acetyltransferase: EJ357_05930, EJ357_18600, EJ357_31730, EJ357_40385, EJ357_44130.
  10-Formyltetrahydrofolate => 5,10-Methenyltetrahydrofolate. 5,10-Methenyltetrahydrofolate + H2O <=> 10-Formyltetrahydrofolate + H+ (R01655, EC 3.5.4.9). Catalysed by methylenetetrahydrofolate dehydrogenase (NADP+) / methenyltetrahydrofolate cyclohydrolase: EJ357_02875, EJ357_07085, EJ357_28460, EJ357_37770.
  5,10-Methenyltetrahydrofolate => 5,10-Methylenetetrahydrofolate. 5,10-Methylenetetrahydrofolate + NADP+ <=> 5,10-Methenyltetrahydrofolate + NADPH (R01220, EC 1.5.1.5). Catalysed by methylenetetrahydrofolate dehydrogenase (NADP+) / methenyltetrahydrofolate cyclohydrolase: EJ357_02875, EJ357_07085, EJ357_28460, EJ357_37770.
  5,10-Methylenetetrahydrofolate => 5-Methyltetrahydrofolate. 5-Methyltetrahydrofolate + NAD+ <=> 5,10-Methylenetetrahydrofolate + NADH + H+ (R07168, EC 1.5.1.54). Catalysed by methylenetetrahydrofolate reductase (NADH): EJ357_07125, metF (EJ357_12340).
  Acetate => Acetyl-CoA. ATP + Acetate + CoA <=> AMP + Diphosphate + Acetyl-CoA (R00235, EC 6.2.1.1). Catalysed by acetyl-CoA synthetase: EJ357_05925, acs (EJ357_25720), EJ357_37395, acsA (EJ357_43390).

Modules complete in this genome:
  Phosphate acetyltransferase-acetate kinase pathway, acetyl-CoA => acetate (M00579)
